Pathway: Flagellar assembly - Streptomyces glaucescens
KEGG pathway sgu02040
Organism: Streptomyces glaucescens (Prokaryotes > Bacteria > Actinomycetota > Streptomyces)
The steps and any description are KEGG's general ones. This genome's genes are matched to them by orthology.
Class: Cellular Processes > Cell motility

Genes:
- hrdA (SGLAU_11290): RNA polymerase principal sigma factor HrdA [K03086]
- hrdB (SGLAU_25100): RNA polymerase principal sigma factor HrdB [K03086]
- whiG (SGLAU_24230): RNA polymerase sigma factor WhiG [K02405]
